MapMan bin: Cytoskeleton organisation > microtubular network > microtubule Tubulin heterodimer formation > Augmin gamma-Tubulin Ring Complex recruiting complex
Species: Citrus clementina
Database: MapMan bin assignment (PLAZA 5.0)
Identifier: 20.1.2.2
Parent bin: Cytoskeleton organisation > microtubular network > microtubule Tubulin heterodimer formation
Child terms with annotated genes: Cytoskeleton organisation > microtubular network > microtubule Tubulin heterodimer formation > Augmin gamma-Tubulin Ring Complex recruiting complex > component AUG1 (1); Cytoskeleton organisation > microtubular network > microtubule Tubulin heterodimer formation > Augmin gamma-Tubulin Ring Complex recruiting complex > accessory component GIP1 (1); Cytoskeleton organisation > microtubular network > microtubule Tubulin heterodimer formation > Augmin gamma-Tubulin Ring Complex recruiting complex > component AUG2 (1); Cytoskeleton organisation > microtubular network > microtubule Tubulin heterodimer formation > Augmin gamma-Tubulin Ring Complex recruiting complex > component AUG3 (1); Cytoskeleton organisation > microtubular network > microtubule Tubulin heterodimer formation > Augmin gamma-Tubulin Ring Complex recruiting complex > component AUG4 (1); Cytoskeleton organisation > microtubular network > microtubule Tubulin heterodimer formation > Augmin gamma-Tubulin Ring Complex recruiting complex > component AUG5 (1); Cytoskeleton organisation > microtubular network > microtubule Tubulin heterodimer formation > Augmin gamma-Tubulin Ring Complex recruiting complex > component AUG6 (1); Cytoskeleton organisation > microtubular network > microtubule Tubulin heterodimer formation > Augmin gamma-Tubulin Ring Complex recruiting complex > component AUG7 (1); Cytoskeleton organisation > microtubular network > microtubule Tubulin heterodimer formation > Augmin gamma-Tubulin Ring Complex recruiting complex > component AUG8 (1); Cytoskeleton organisation > microtubular network > microtubule Tubulin heterodimer formation > Augmin gamma-Tubulin Ring Complex recruiting complex > accessory component EDE1 (1)

Cytoskeleton organisation > microtubular network > microtubule Tubulin heterodimer formation > Augmin gamma-Tubulin Ring Complex recruiting complex > component AUG1 (1):
LOC18049054

Cytoskeleton organisation > microtubular network > microtubule Tubulin heterodimer formation > Augmin gamma-Tubulin Ring Complex recruiting complex > accessory component GIP1 (1):
- LOC18056114 (mitotic-spindle organizing protein 1B)

Cytoskeleton organisation > microtubular network > microtubule Tubulin heterodimer formation > Augmin gamma-Tubulin Ring Complex recruiting complex > component AUG2 (1):
LOC18050515

Cytoskeleton organisation > microtubular network > microtubule Tubulin heterodimer formation > Augmin gamma-Tubulin Ring Complex recruiting complex > component AUG3 (1):
- LOC18033046 (AUGMIN subunit 3)

Cytoskeleton organisation > microtubular network > microtubule Tubulin heterodimer formation > Augmin gamma-Tubulin Ring Complex recruiting complex > component AUG4 (1):
- LOC18055414 (AUGMIN subunit 4)

Cytoskeleton organisation > microtubular network > microtubule Tubulin heterodimer formation > Augmin gamma-Tubulin Ring Complex recruiting complex > component AUG5 (1):
LOC18038180

Cytoskeleton organisation > microtubular network > microtubule Tubulin heterodimer formation > Augmin gamma-Tubulin Ring Complex recruiting complex > component AUG6 (1):
LOC18053591

Cytoskeleton organisation > microtubular network > microtubule Tubulin heterodimer formation > Augmin gamma-Tubulin Ring Complex recruiting complex > component AUG7 (1):
LOC18045232

Cytoskeleton organisation > microtubular network > microtubule Tubulin heterodimer formation > Augmin gamma-Tubulin Ring Complex recruiting complex > component AUG8 (1):
- LOC18053851 (AUGMIN subunit 8)

Cytoskeleton organisation > microtubular network > microtubule Tubulin heterodimer formation > Augmin gamma-Tubulin Ring Complex recruiting complex > accessory component EDE1 (1):
- LOC18050582 (protein ENDOSPERM DEFECTIVE 1)
